Pyrroloquinoline quinone biosynthesis in Azospirillum thermophilum

Class: Cofactor biosynthesis. Proteins placed by automatic annotation (unreviewed entries).

Member: pyrroloquinoline-quinone synthase (EC 1.3.3.11). Genes: pqqC (DEW08_27285, A0A2S2CYX6)
  6-(2-amino-2-carboxyethyl)-7,8-dioxo-1,2,3,4,7,8-hexahydroquinoline-2,4-dicarboxylate + 3 O2 = pyrroloquinoline quinone + 2 H2O2 + 2 H2O + H(+) [RHEA:10692]
Member: PqqA peptide cyclase (EC 1.21.98.4). Genes: pqqE (DEW08_27275, A0A2S2CYX8)
  [PQQ precursor protein] + S-adenosyl-L-methionine = E-Y cross-linked-[PQQ precursor protein] + 5'-deoxyadenosine + L-methionine + H(+) [RHEA:56836]
Other members. Genes: pqqA (DEW08_27295, A0A2S2CYU3), pqqB (DEW08_27290, A0A2S2CYU8), pqqD (DEW08_27280, A0A2S2CZ83)
